Tetrahydrofolate biosynthesis in Pseudomonas karstica

Class: Cofactor biosynthesis. Proteins placed by automatic annotation (unreviewed entries).

Sub-pathway: 2-amino-4-hydroxy-6-hydroxymethyl-7,8-dihydropteridine diphosphate from 7,8-dihydroneopterin triphosphate
Step 3 of 4: dihydroneopterin aldolase (EC 4.1.2.25); 7,8-dihydroneopterin epimerase (EC 5.1.99.8). Genes: folB (GIR22_07820, A0A7X2RRX7)
  7,8-dihydroneopterin = 6-hydroxymethyl-7,8-dihydropterin + glycolaldehyde [RHEA:10540]
  7,8-dihydroneopterin = 7,8-dihydromonapterin [RHEA:45328]

Sub-pathway: 7,8-dihydrofolate from 2-amino-4-hydroxy-6-hydroxymethyl-7,8-dihydropteridine diphosphate and 4-aminobenzoate
Step 1 of 2: dihydropteroate synthase (EC 2.5.1.15). Genes: folP (GIR22_08810, A0A7X2RQR3)
  (7,8-dihydropterin-6-yl)methyl diphosphate + 4-aminobenzoate = 7,8-dihydropteroate + diphosphate [RHEA:19949]
Step 2 of 2: tetrahydrofolate synthase (EC 6.3.2.17); dihydrofolate synthase (EC 6.3.2.12). Genes: folC (GIR22_10695, A0A7X2RTD1)
  (6S)-5,6,7,8-tetrahydrofolyl-(gamma-L-Glu)(n) + L-glutamate + ATP = (6S)-5,6,7,8-tetrahydrofolyl-(gamma-L-Glu)(n+1) + ADP + phosphate + H(+) [RHEA:10580]
  7,8-dihydropteroate + L-glutamate + ATP = 7,8-dihydrofolate + ADP + phosphate + H(+) [RHEA:23584]
  (6R)-5,10-methylenetetrahydrofolyl-(gamma-L-Glu)(n) + L-glutamate + ATP = (6R)-5,10-methylenetetrahydrofolyl-(gamma-L-Glu)(n+1) + ADP + phosphate + H(+) [RHEA:51912]
  10-formyltetrahydrofolyl-(gamma-L-Glu)(n) + L-glutamate + ATP = 10-formyltetrahydrofolyl-(gamma-L-Glu)(n+1) + ADP + phosphate + H(+) [RHEA:51904]

Sub-pathway: 5,6,7,8-tetrahydrofolate from 7,8-dihydrofolate
Step 1 of 1: dihydrofolate reductase (EC 1.5.1.3). Genes: GIR22_04600 (A0A7X2RQ05)
  (6S)-5,6,7,8-tetrahydrofolate + NADP(+) = 7,8-dihydrofolate + NADPH + H(+) [RHEA:15009]

Not placed at a step:
Other members. Genes: folK (GIR22_07815, A0A7X2RQB9), folK (GIR22_08910, A0A7X2RSQ9)
